Hypericibacter-adhaerens (paromita98/RECONSTRUCTION-OF-GENOME-SCALE-METABOLIC-MODEL): threo-tetrahydrobiopterin biosynthesis
Organism: Hypericibacter adhaerens
5 reactions and 1 gene.

reaction | equation | compartment | EC | gene rule | PMID
GTP 7,8-8,9-dihydrolase | H2O + GTP -> 2 H+ + Formate + 7,8-Dihydroneopterin 3'-triphosphate | cytosol | 3.5.4.16 | NZ_CP042582_1_687850_687293 | -
formamidopyrimidine nucleoside triphosphate amidohydrolase | H2O + Formamidopyrimidine nucleoside triphosphate <-> H+ + Formate + 2,5-Diaminopyrimidine nucleoside triphosphate | cytosol | 3.5.4.16 | NZ_CP042582_1_687850_687293 | -
2,5-Diaminopyrimidine nucleoside triphosphate mutase | 2,5-Diaminopyrimidine nucleoside triphosphate <-> 2,5-Diamino-6-(5'-triphosphoryl-3',4'-trihydroxy-2'-oxopentyl)- amino-4-oxopyrimidine | cytosol | 3.5.4.16 | NZ_CP042582_1_687850_687293 | -
2-Amino-4-hydroxy-6-(erythro-1,2,3-trihydroxypropyl) dihydropteridine triphosphate hydrolase | 2,5-Diamino-6-(5'-triphosphoryl-3',4'-trihydroxy-2'-oxopentyl)- amino-4-oxopyrimidine -> H2O + 7,8-Dihydroneopterin 3'-triphosphate | cytosol | 3.5.4.16 | NZ_CP042582_1_687850_687293 | -
GTP 8,9-hydrolase | H2O + GTP -> H+ + Formamidopyrimidine nucleoside triphosphate | cytosol | 3.5.4.16 | NZ_CP042582_1_687850_687293 | -